A KEGG organism pathway
Organism: Pseudarthrobacter defluvii (Prokaryotes > Bacteria > Actinomycetota > Pseudarthrobacter)
Projected from a reference pathway through KEGG orthologs, so not all of it need apply to this organism.

## Reaction sequence 1
(1) L-Serine <=> O-Acetyl-L-serine. L-Serine + Acetyl-CoA <=> O-Acetyl-L-serine + CoA (R00586, EC 2.3.1.30). Catalysed by serine O-acetyltransferase: cysE (JCQ34_11050).
(2) O-Acetyl-L-serine + Hydrogen sulfide => L-Cysteine. O-Acetyl-L-serine + Hydrogen sulfide <=> L-Cysteine + Acetate (R00897, EC 2.5.1.47). Catalysed by cysteine synthase: cysK (JCQ34_11045), JCQ34_11940.

## Reaction sequence 2 (genes listed for only part of it)
(1) L-Aspartate => 4-Phospho-L-aspartate. ATP + L-Aspartate <=> ADP + 4-Phospho-L-aspartate (R00480, EC 2.7.2.4). Catalysed by aspartate kinase: JCQ34_02645.
(2) 4-Phospho-L-aspartate => L-Aspartate 4-semialdehyde. L-Aspartate 4-semialdehyde + Orthophosphate + NADP+ <=> 4-Phospho-L-aspartate + NADPH + H+ (R02291, EC 1.2.1.11). Catalysed by aspartate-semialdehyde dehydrogenase: asd (JCQ34_13790).
(3) L-Aspartate 4-semialdehyde <=> L-Homoserine. L-Homoserine + NAD+ <=> L-Aspartate 4-semialdehyde + NADH + H+ (R01773, EC 1.1.1.3). Catalysed by homoserine dehydrogenase: JCQ34_00605, JCQ34_11865. Alternatively: L-Homoserine + NADP+ <=> L-Aspartate 4-semialdehyde + NADPH + H+ (R01775, EC 1.1.1.3). Catalysed by homoserine dehydrogenase: JCQ34_00605, JCQ34_11865.
(4) L-Homoserine <=> O-Succinyl-L-homoserine. Succinyl-CoA + L-Homoserine <=> CoA + O-Succinyl-L-homoserine (R01777, EC 2.3.1.46). Catalysed by homoserine O-acetyltransferase/O-succinyltransferase: JCQ34_06410.
(5) O-Succinyl-L-homoserine => L-Cystathionine. O-Succinyl-L-homoserine + L-Cysteine <=> L-Cystathionine + Succinate (R03260, EC 2.5.1.48). Catalysed by cystathionine gamma-synthase: JCQ34_03430, JCQ34_13960.
(6) From the product of step 3: L-Homoserine => O-Phospho-L-homoserine. ATP + L-Homoserine <=> ADP + O-Phospho-L-homoserine (R01771, EC 2.7.1.39). Catalysed by homoserine kinase: JCQ34_11855.
(7) O-Phospho-L-homoserine => L-Cystathionine. Reaction R13363. No gene is listed for this step.
(8) L-Cystathionine => L-Homocysteine. Reaction R01286. No gene is listed for this step.
(9) L-Homocysteine => L-Methionine. 5-Methyltetrahydrofolate + L-Homocysteine <=> Tetrahydrofolate + L-Methionine (R00946, EC 2.1.1.13). Catalysed by 5-methyltetrahydrofolate--homocysteine methyltransferase: metH (JCQ34_18110). Alternatively: 5-Methyltetrahydropteroyltri-L-glutamate + L-Homocysteine <=> Tetrahydropteroyltri-L-glutamate + L-Methionine (R04405, EC 2.1.1.14). Catalysed by 5-methyltetrahydropteroyltriglutamate--homocysteine methyltransferase: JCQ34_02490, metE (JCQ34_10625).

## Reaction sequence 3 (genes listed for only part of it)
(1) L-Methionine => S-Adenosyl-L-methionine. Orthophosphate + Diphosphate + S-Adenosyl-L-methionine <=> ATP + L-Methionine + H2O (R00177, EC 2.5.1.6). Catalysed by S-adenosylmethionine synthetase: JCQ34_09985.
(2) S-Adenosyl-L-methionine => S-Adenosyl-L-homocysteine. Reaction R04858. No gene is listed for this step.
(3) S-Adenosyl-L-homocysteine => L-Homocysteine. S-Adenosyl-L-homocysteine + H2O <=> Adenosine + L-Homocysteine (R00192, EC 3.13.2.1). Catalysed by adenosylhomocysteinase: JCQ34_05925.
(4) L-Serine + L-Homocysteine => L-Cystathionine. L-Serine + L-Homocysteine <=> L-Cystathionine + H2O (R01290, EC 4.2.1.22). Catalysed by cystathionine beta-synthase: JCQ34_13965.

## Further reactions
  5'-Methylthioadenosine => S-Methyl-5-thio-D-ribose 1-phosphate. 5'-Methylthioadenosine + Orthophosphate <=> Adenine + S-Methyl-5-thio-D-ribose 1-phosphate (R01402, EC 2.4.2.28). Catalysed by purine-nucleoside/S-methyl-5'-thioadenosine phosphorylase / adenosine deaminase: pgeF (JCQ34_07600).
  Methanethiol => L-Methionine. O-Acetyl-L-homoserine + Methanethiol <=> L-Methionine + Acetate (R00651, EC 2.5.1.49). Catalysed by O-acetylhomoserine (thiol)-lyase: JCQ34_02525, JCQ34_06405.
  L-Homoserine => O-Acetyl-L-homoserine. Acetyl-CoA + L-Homoserine <=> CoA + O-Acetyl-L-homoserine (R01776, EC 2.3.1.31). Catalysed by homoserine O-acetyltransferase/O-succinyltransferase: JCQ34_06410.
  O-Acetyl-L-homoserine => L-Homocysteine. O-Acetyl-L-homoserine + Hydrogen sulfide <=> L-Homocysteine + Acetate (R01287, EC 2.5.1.49). Catalysed by O-acetylhomoserine (thiol)-lyase: JCQ34_02525, JCQ34_06405.
  O-Acetyl-L-homoserine => L-Homocysteine. O-Acetyl-L-homoserine + Thiosulfate + Thioredoxin + H+ <=> L-Homocysteine + Sulfite + Thioredoxin disulfide + Acetate (R02026). Catalysed by cystathionine gamma-synthase: JCQ34_03430, JCQ34_13960; O-acetylhomoserine (thiol)-lyase: JCQ34_02525, JCQ34_06405.
  O-Acetyl-L-homoserine => L-Cystathionine. O-Acetyl-L-homoserine + L-Cysteine <=> L-Cystathionine + Acetate (R03217, EC 2.5.1.48). Catalysed by cystathionine gamma-synthase: JCQ34_03430, JCQ34_13960.
  O-Succinyl-L-homoserine => 2-Oxobutanoate. O-Succinyl-L-homoserine + H2O <=> 2-Oxobutanoate + Succinate + Ammonia (R00999, EC 2.5.1.48). Catalysed by cystathionine gamma-synthase: JCQ34_03430, JCQ34_13960.
  2-Oxobutanoate <=> (S)-2-Aminobutanoate. (S)-2-Aminobutanoate + 2-Oxoglutarate <=> 2-Oxobutanoate + L-Glutamate (R10991, EC 2.6.1.42). Catalysed by branched-chain amino acid aminotransferase: JCQ34_11420.
  O-Succinyl-L-homoserine => L-Homocysteine. O-Succinyl-L-homoserine + Hydrogen sulfide <=> L-Homocysteine + Succinate (R01288, EC 2.5.1.48, 2.5.1.-). Catalysed by cystathionine gamma-synthase: JCQ34_03430, JCQ34_13960; O-succinylhomoserine sulfhydrylase: JCQ34_17830.
  L-Cysteine <=> Pyruvate. L-Cysteine + H2O <=> Hydrogen sulfide + Pyruvate + Ammonia (R00782, EC 4.4.1.28). Catalysed by L-cysteine desulfidase: JCQ34_11940.
  3-Sulfino-L-alanine => 3-Sulfinylpyruvate. 3-Sulfino-L-alanine + 2-Oxoglutarate <=> 3-Sulfinylpyruvate + L-Glutamate (R02619, EC 2.6.1.1). Catalysed by aspartate aminotransferase: JCQ34_06845, JCQ34_13665.
  Mercaptopyruvate => 3-Mercaptolactate. 3-Mercaptolactate + NAD+ <=> Mercaptopyruvate + NADH + H+ (R03104, EC 1.1.1.27). Catalysed by L-lactate dehydrogenase: JCQ34_18575.
  Mercaptopyruvate => Pyruvate. Mercaptopyruvate + Thioredoxin <=> Hydrogen sulfide + Pyruvate + Thioredoxin disulfide (R03105, EC 2.8.1.2). Catalysed by thiosulfate/3-mercaptopyruvate sulfurtransferase: JCQ34_08040, JCQ34_11935.
  L-Cysteine <=> Mercaptopyruvate. L-Cysteine + 2-Oxoglutarate <=> Mercaptopyruvate + Glutamate (R00896, EC 2.6.1.1). Catalysed by aspartate aminotransferase: JCQ34_06845, JCQ34_13665.
  L-Cysteate <=> 3-Sulfopyruvate. L-Cysteate + 2-Oxoglutarate <=> 3-Sulfopyruvate + L-Glutamate (R02433, EC 2.6.1.1). Catalysed by aspartate aminotransferase: JCQ34_06845, JCQ34_13665.
  L-Serine => Dehydroalanine. L-Serine <=> Dehydroalanine + H2O (R00590, EC 4.3.1.17). Catalysed by L-serine dehydratase: JCQ34_01855, JCQ34_03695, JCQ34_17610.
  O-Phospho-L-serine <=> 3-Phosphonooxypyruvate. O-Phospho-L-serine + 2-Oxoglutarate <=> 3-Phosphonooxypyruvate + L-Glutamate (R04173, EC 2.6.1.52). Catalysed by phosphoserine aminotransferase: JCQ34_03810.
  3-Phosphonooxypyruvate <=> 3-Phospho-D-glycerate. 3-Phospho-D-glycerate + NAD+ <=> 3-Phosphonooxypyruvate + NADH + H+ (R01513, EC 1.1.1.95). Catalysed by D-3-phosphoglycerate dehydrogenase / 2-oxoglutarate reductase: JCQ34_11445, JCQ34_14730.
  O-Phospho-L-serine => L-Cysteine. O-Phospho-L-serine + Hydrogen sulfide <=> L-Cysteine + Orthophosphate (R07274, EC 2.5.1.47). Catalysed by cysteine synthase: cysK, JCQ34_11940.

## Compounds on the reference map, across all species
S-Adenosyl-L-methionine; S-Adenosyl-L-homocysteine; Pyruvate; L-Alanine; L-Aspartate; Glutathione; Sulfate; L-Serine; L-Methionine; Sulfite; L-Cysteine; 2-Oxobutanoate; L-Homocysteine; 5'-Methylthioadenosine; 3-Phospho-D-glycerate; L-Homoserine; Hydrogen sulfide; Methanethiol; L-Aspartate 4-semialdehyde; L-Cystine; L-Cysteate; 3-Sulfino-L-alanine; D-Cysteine; Mercaptopyruvate; O-Acetyl-L-serine; O-Phospho-L-serine; O-Acetyl-L-homoserine; O-Phospho-L-homoserine; O-Succinyl-L-homoserine; S-Adenosylmethioninamine; 4-Methylthio-2-oxobutanoic acid; 1-Aminocyclopropane-1-carboxylate; L-Homocystine; Thiocysteine; Dehydroalanine; L-Cystathionine; (S)-2-Aminobutanoate; L-Methionine S-oxide; 4-Phospho-L-aspartate; 5-Methylthio-D-ribose; N-Formylmethionine; 3-Phosphonooxypyruvate; S-Inosyl-L-homocysteine; S-Ribosyl-L-homocysteine; S-Methyl-5-thio-D-ribose 1-phosphate; S-Methyl-5-thio-D-ribulose 1-phosphate; Nicotianamine; Aminoacyl-L-methionine; S-Glutathionyl-L-cysteine; 3-Sulfinylpyruvate; 3-Sulfopyruvate; 3-Mercaptolactate; S-Sulfo-L-cysteine; Ethylene; 3-(Methylthio)propanoate; Sulfur dioxide; 1-Deoxy-D-xylulose 5-phosphate; HSO3-; (S)-3-Sulfolactate; (2R)-3-Sulfolactate; 1,2-Dihydroxy-5-(methylthio)pent-1-en-3-one; 2,3-Diketo-5-methylthiopentyl-1-phosphate; 2-Hydroxy-3-keto-5-methylthiopentenyl-1-phosphate; N-Acyl-L-homoserine lactone; 5'-S-Methyl-5'-thioinosine; gamma-L-Glutamyl-L-2-aminobutyrate; Ophthalmate; S-Methyl-1-thio-D-xylulose 5-phosphate

Name of this pathway: Cysteine and methionine metabolism - Pseudarthrobacter defluvii
KEGG pathway pdel00270
Class: Metabolism > Amino acid metabolism

Cysteine and methionine are sulfur-containing amino acids. Cysteine is synthesized from serine through different pathways in different organism groups. In bacteria and plants, cysteine is converted from serine (via acetylserine) by transfer of hydrogen sulfide. In animals, methionine-derived homocysteine is used as sulfur source and its condensation product with serine (cystathionine) is converted to cysteine. Cysteine is metabolized to pyruvate in multiple routes. Methionine is an essential amino acid, which animals cannot synthesize. In bacteria and plants, methionine is synthesized from aspartate. S-Adenosylmethionine (SAM), synthesized from methionine and ATP, is a methyl group donor in many important transfer reactions including DNA methylation for regulation of gene expression. SAM may also be used to regenerate methionine in the methionine salvage pathway.

## Modules complete in this genome
  Cysteine biosynthesis, serine => cysteine (M00021)

## Related pathways
  Glycolysis / Gluconeogenesis; Alanine, aspartate and glutamate metabolism; Glycine, serine and threonine metabolism; Valine, leucine and isoleucine biosynthesis; Taurine and hypotaurine metabolism; Glutathione metabolism; Pyruvate metabolism; Propanoate metabolism; Pantothenate and CoA biosynthesis; Terpenoid backbone biosynthesis; Sulfur metabolism
